# Sulfur metabolism - Sulfolobus acidocaldarius SUSAZ
KEGG pathway sacs00920
Organism: Sulfolobus acidocaldarius SUSAZ (Prokaryotes > Archaea > Thermoproteota > Sulfolobus)
Genes are placed on KEGG's reference pathway by orthology. The organism may not use every step.
Class: Metabolism > Energy metabolism

Reactions:
Sulfate <=> Adenylyl sulfate. ATP + Sulfate <=> Diphosphate + Adenylyl sulfate (R00529, EC 2.7.7.4). Catalysed by sulfate adenylyltransferase: SUSAZ_10120.
3'-Phosphoadenylyl sulfate => Sulfite. Thioredoxin + 3'-Phosphoadenylyl sulfate <=> Thioredoxin disulfide + Sulfite + Adenosine 3',5'-bisphosphate (R02021, EC 1.8.4.8). Catalysed by phosphoadenosine phosphosulfate reductase: SUSAZ_10115.
Thiosulfate => Tetrathionate. 2 Thiosulfate + Decylubiquinone <=> Tetrathionate + Decylubiquinol (R07177, EC 1.8.5.2). Catalysed by thiosulfate dehydrogenase (quinone) large subunit: SUSAZ_09175.
O-Succinyl-L-homoserine + Hydrogen sulfide => Succinate + L-Homocysteine. O-Succinyl-L-homoserine + Hydrogen sulfide <=> L-Homocysteine + Succinate (R01288, EC 2.5.1.48). Catalysed by cystathionine gamma-synthase: SUSAZ_04465.
Hydrogen sulfide => Polysulfide. n Hydrogen sulfide + n Quinone <=> Polysulfide + n Hydroquinone (R10152, EC 1.8.5.4). Catalysed by sulfide:quinone oxidoreductase: SUSAZ_01685.
Methanethiol => Hydrogen sulfide. Methanethiol + Oxygen + H2O <=> Hydrogen sulfide + Formaldehyde + Hydrogen peroxide (R01851, EC 1.8.3.4). Catalysed by methanethiol oxidase: SUSAZ_01545.
Thiosulfate => Sulfite. Thiosulfate + Cyanide ion <=> Sulfite + Thiocyanate (R01931, EC 2.8.1.1). Catalysed by thiosulfate/3-mercaptopyruvate sulfurtransferase: SUSAZ_10095.
Sulfur => Hydrogen sulfide. Hydrogen sulfide + NAD+ <=> Sulfur + NADH + H+ (R10419, EC 1.8.1.18). Catalysed by CoA-dependent NAD(P)H sulfur oxidoreductase: SUSAZ_00750.
Sulfur => Hydrogen sulfide. Hydrogen sulfide + NADP+ <=> Sulfur + NADPH + H+ (R10438, EC 1.8.1.18). Catalysed by CoA-dependent NAD(P)H sulfur oxidoreductase: SUSAZ_00750.

Modules complete in this genome:
Sulfur reduction, sulfur => sulfide (M00986)
